EMBL GEMs Lactobacillus satsumensis DSM 16230 JCM 12392: Transport, Outer Membrane
Organism: Lactobacillus satsumensis DSM 16230 JCM 12392
7 reactions and 2 genes.
The model file names no subsystems; reactions are grouped by the subsystem or pathway that their identifiers have in BiGG, VMH, KEGG or MetaCyc, so a group may be only a fragment of its pathway.

1. Benzyl alcohol transport via diffusion (extraorganism to periplasm) (BZALCtex)
   Benzyl alcohol [periplasm] ⇌ Benzyl alcohol [extracellular space]
   Genes: AB3Y88_RS06830

2. Benzoate transport via diffusion (extracellular to periplasm) (BZtex)
   Benzoate [extracellular space] ⇌ Benzoate [periplasm]
   Genes: AB3Y88_RS06830

3. Fe-enterobactin transport via ton system (extracellular) (FEENTERtonex)
   Fe-enterobactin [extracellular space] + H+ [periplasm] → H+ [cytosol] + Fe-enterobactin [periplasm]

4. Guanine transport via diffusion (extracellular to periplasm) (GUAtex)
   Guanine [extracellular space] ⇌ Guanine [periplasm]
   Genes: AB3Y88_RS06830

5. 4-hydroxyphenylacetate transport via diffusion (extracellular to periplasm) (HPAtex)
   4-Hydroxyphenylacetate [extracellular space] ⇌ 4-Hydroxyphenylacetate [periplasm]
   Genes: WP_056959438.1

6. Toluene  outer membrane porin transport (TOLtex)
   Toluene [extracellular space] ⇌ Toluene [periplasm]
   Genes: AB3Y88_RS06830

7. Uridine transport via diffusion (extracellular to periplasm) (URItex)
   Uridine [extracellular space] ⇌ Uridine [periplasm]